Organism: Limnochorda pilosa. Proteins placed by automatic annotation (unreviewed entries).

Sub-pathway: L-cysteine from L-serine
Step 1 of 2: serine O-acetyltransferase (EC 2.3.1.30). Genes: LIP_3297 (A0A0K2SPR5)
  L-serine + acetyl-CoA = O-acetyl-L-serine + CoA [RHEA:24560]
Step 2 of 2: cysteine synthase (EC 2.5.1.47). Genes: LIP_0058 (A0A0K2SFP7)
  O-acetyl-L-serine + hydrogen sulfide = L-cysteine + acetate [RHEA:14829]

Pathway: L-cysteine biosynthesis (amino-acid biosynthesis) in Limnochorda pilosa.
